Organism: Saccharothrix variisporea. Proteins placed by automatic annotation (unreviewed entries).

Sub-pathway: L-seryl-tRNA(Sec) from L-serine and tRNA(Sec)
Step 1 of 1: serine--tRNA ligase (EC 6.1.1.11). Genes: serS (DFJ66_4674, A0A495XE30)
  tRNA(Ser) + L-serine + ATP = L-seryl-tRNA(Ser) + AMP + diphosphate + H(+) [RHEA:12292]
  tRNA(Sec) + L-serine + ATP = L-seryl-tRNA(Sec) + AMP + diphosphate + H(+) [RHEA:42580]

Pathway: selenocysteinyl-tRNA(Sec) biosynthesis (aminoacyl-trna biosynthesis) in Saccharothrix variisporea.
